Organism: Paraburkholderia sprentiae WSM5005. Proteins placed by automatic annotation (unreviewed entries).

Other members. Genes: BJG93_00445 (A0A1I9YCK5)

Pathway: 3-chlorocatechol degradation (aromatic compound metabolism) in Paraburkholderia sprentiae WSM5005.
